(R)-mevalonate biosynthesis in Austrofundulus limnaeus

Class: Metabolic intermediate biosynthesis. Proteins placed by automatic annotation (unreviewed entries).

Sub-pathway: (R)-mevalonate from acetyl-CoA
Step 2 of 3: hydroxymethylglutaryl-CoA synthase (EC 2.3.3.10). Genes: hmgcs1 (A0A2I4ARW7)
  acetoacetyl-CoA + acetyl-CoA + H2O = (3S)-3-hydroxy-3-methylglutaryl-CoA + CoA + H(+) [RHEA:10188]
Step 3 of 3: hydroxymethylglutaryl-CoA reductase (NADPH) (EC 1.1.1.34). Genes: LOC106531768 (A0A2I4CT27), LOC106536933 (A0A2I4DBY8)
  (R)-mevalonate + 2 NADP(+) + CoA = (3S)-3-hydroxy-3-methylglutaryl-CoA + 2 NADPH + 2 H(+) [RHEA:15989]
